Organism: Carpinus fangiana
Source: MapMan bin assignment (PLAZA 5.0)

Genes assigned to this bin (1):
- Cfa008526

MapMan bin: Protein modification > ADP-ribosylation > poly(ADP-ribose) glycohydrolase (PARG)
Identifier: 18.5.2
Parent bin: Protein modification > ADP-ribosylation
